One subsystem of AGORA2 Brachybacterium paraconglomeratum LC44, a genome-scale metabolic model of Brachybacterium paraconglomeratum LC44, version 2.01: 4 reactions and 6 genes.

1. Dimethylallyltranstransferase, EC 2.5.1.1
   Dimethylallyl diphosphate + Isopentenyl diphosphate → Geranyl diphosphate + Diphosphate  (cytosol)
   Genes: unknown genes and (g.23654.CDS.1755 or g.23654.CDS.1252 or g.23654.CDS.3180) and (g.23654.CDS.1755 or g.23654.CDS.3180 or g.23654.CDS.1252)

2. Geranyltranstransferase, EC 2.5.1.10
   Geranyl diphosphate + Isopentenyl diphosphate → Farnesyl diphosphate + Diphosphate  (cytosol)
   Genes: (g.23654.CDS.1755 or g.23654.CDS.1252 or g.23654.CDS.3180) and (g.23654.CDS.3180 or g.23654.CDS.1252 or g.23654.CDS.1755) and unknown genes

3. Farnesyltranstransferase, EC 2.5.1.29
   Farnesyl diphosphate + Isopentenyl diphosphate → 2-trans,6-trans,10-trans-geranylgeranyl diphosphate(3-) + Diphosphate  (cytosol)
   Genes: (g.23654.CDS.1755 or g.23654.CDS.1252 or g.23654.CDS.3180) or g.23654.CDS.1864

4. Farnesyltranstransferase (Trans, Trans, Cis-Geranylgeranyl Diphosphate-Generating), EC 2.5.1.-
   Farnesyl diphosphate + Isopentenyl diphosphate → Diphosphate + trans,trans,cis-Geranylgeranyl diphosphate  (cytosol)
   Genes: g.23654.CDS.2818 or g.23654.CDS.1733

Genes: g.23654.CDS.1755, g.23654.CDS.1252, g.23654.CDS.3180, g.23654.CDS.1864, g.23654.CDS.2818, g.23654.CDS.1733

Subsystem: Cholesterol metabolism